Organism: Digitaria exilis
Source: MapMan bin assignment (PLAZA 5.0)

Chromatin condensation (17):
Dexi3B01G0020490, Dexi2B01G0026920, Dexi5A01G0035880, Dexi3B01G0033340, Dexi3A01G0031960, Dexi3A01G0019890, Dexi4A01G0010480, Dexi6B01G0008950, Dexi5A01G0016730, Dexi5B01G0035850, Dexi2A01G0028210, Dexi4B01G0010790, Dexi5B01G0017040, Dexi2B01G0034500, Dexi2A01G0035770, Dexi9A01G0016260, Dexi9B01G0012110

Chromosome segregation (34):
Dexi1A01G0009620, Dexi1A01G0016360, Dexi1A01G0030210, Dexi1B01G0009200, Dexi1B01G0012330, Dexi1B01G0015280, Dexi1B01G0029100, Dexi2A01G0017470, Dexi2A01G0020720, Dexi2A01G0025720, Dexi2A01G0027720, Dexi2B01G0019400, Dexi2B01G0024330, Dexi2B01G0026330, Dexi3A01G0011910, Dexi3B01G0008640, Dexi3B01G0012070, Dexi4A01G0014100, Dexi4B01G0014110, Dexi5A01G0015500, Dexi5A01G0020360, Dexi5A01G0020820, Dexi5B01G0015660, Dexi5B01G0020520, Dexi5B01G0020920,
Dexi7A01G0007650, Dexi7B01G0004210, Dexi7B01G0008610, Dexi9A01G0001240, Dexi9A01G0002950, Dexi9A01G0007510, Dexi9B01G0001140, Dexi9B01G0002670, DexiUA01G0019420

Metaphase to anaphase transition (36):
Dexi1B01G0023300, Dexi7A01G0009640, Dexi3B01G0015820, Dexi5B01G0027810, Dexi3B01G0011560, Dexi5A01G0027610, Dexi3A01G0026740, Dexi7A01G0017720, Dexi3A01G0015560, Dexi3A01G0015570, Dexi3A01G0011480, Dexi5A01G0012500, Dexi1B01G0028410, Dexi7B01G0018360, Dexi7A01G0009660, Dexi5B01G0012790, Dexi1A01G0018970, Dexi1A01G0022330, Dexi7A01G0010440, Dexi1B01G0017570, Dexi9A01G0048680, Dexi1B01G0021140, Dexi7B01G0011270, Dexi1A01G0011670, Dexi1A01G0027050,
Dexi1B01G0017580, Dexi3B01G0038010, Dexi3B01G0027540, Dexi1B01G0011100, Dexi3A01G0036050, Dexi9B01G0048100, Dexi1A01G0018960, Dexi1A01G0024260, Dexi4B01G0017470, DexiUA01G0027130, Dexi3B01G0027020

Sister chromatid separation (55):
Dexi7A01G0010530, Dexi1B01G0027500, Dexi9B01G0039670, Dexi8B01G0014850, Dexi3A01G0015490, Dexi6A01G0009620, Dexi4B01G0002070, Dexi1A01G0005350, Dexi5B01G0034260, Dexi1A01G0020330, Dexi8A01G0001490, Dexi6B01G0020800, Dexi1A01G0020180, Dexi3B01G0015230, Dexi4A01G0001940, Dexi9A01G0011860, Dexi9A01G0019400, Dexi2A01G0027810, Dexi7B01G0012220, Dexi3A01G0001480, Dexi9A01G0028800, Dexi2A01G0000780, Dexi4B01G0019870, Dexi4A01G0020450, Dexi1A01G0007530,
Dexi1A01G0028010, Dexi7A01G0003320, Dexi4B01G0020020, Dexi9B01G0027680, Dexi1A01G0020320, Dexi1B01G0019000, Dexi4A01G0020590, Dexi4A01G0020600, Dexi3A01G0015010, Dexi5A01G0034140, Dexi9B01G0018950, Dexi7B01G0004150, Dexi5B01G0033780, Dexi2B01G0026440, Dexi7A01G0011460, Dexi8B01G0001380, Dexi1B01G0005080, Dexi6A01G0021760, Dexi9A01G0040570, Dexi8A01G0016550, Dexi4B01G0011830, Dexi2B01G0000740, Dexi4A01G0011630, Dexi3B01G0015770, Dexi6B01G0008450,
Dexi4B01G0020010, Dexi1B01G0007360, Dexi7B01G0011360, Dexi6A01G0009630, Dexi9B01G0016460

Meiotic recombination (124):
Dexi5A01G0038570 Dexi3B01G0020420 Dexi5B01G0018380 Dexi8A01G0005440 Dexi5A01G0034980 Dexi5A01G0011080 Dexi9A01G0047340 Dexi2B01G0031550 Dexi1A01G0000970 Dexi9B01G0010670 Dexi4A01G0017540 Dexi5A01G0005410 Dexi5B01G0020770 Dexi9B01G0042240 Dexi6A01G0005830 Dexi5B01G0038970 Dexi2B01G0021120 Dexi2A01G0032780 Dexi5A01G0016060 Dexi1B01G0031200 Dexi5B01G0011450 Dexi9A01G0043050 Dexi9B01G0015330 Dexi6B01G0020000 Dexi8A01G0002780
Dexi2A01G0032790 Dexi4B01G0022490 Dexi8B01G0000350 Dexi2A01G0022580 Dexi1B01G0013590 Dexi5A01G0011170 Dexi9B01G0001780 Dexi3B01G0002690 Dexi2B01G0008270 Dexi3A01G0035890 Dexi4B01G0022500 Dexi5A01G0039260 Dexi5B01G0016280 Dexi6B01G0005420 Dexi4A01G0024570 Dexi3B01G0008770 Dexi7B01G0021650 Dexi6B01G0002600 Dexi7B01G0020880 Dexi7B01G0005610 Dexi2B01G0023150 Dexi5A01G0038580 Dexi4A01G0015100 Dexi2A01G0003270 Dexi2B01G0022360
Dexi7A01G0020160 DexiUA01G0020040 Dexi3A01G0008590 Dexi9B01G0046720 Dexi7B01G0006020 Dexi7A01G0008360 Dexi5A01G0016130 Dexi4B01G0023880 Dexi2B01G0031560 Dexi7B01G0010820 Dexi2B01G0003090 Dexi3A01G0002610 Dexi1A01G0017420 Dexi1A01G0027660 Dexi1B01G0027850 Dexi3B01G0000340 Dexi7B01G0020990 Dexi3A01G0008600 Dexi2A01G0024430 Dexi4A01G0022990 Dexi3B01G0015210 Dexi3A01G0000340 Dexi4B01G0017200 Dexi9A01G0013120 Dexi2B01G0025490
Dexi7A01G0003370 Dexi1B01G0000900 Dexi4A01G0022980 Dexi3B01G0008750 Dexi7A01G0009930 Dexi7A01G0020960 Dexi1A01G0014450 Dexi7A01G0004720 Dexi9A01G0019940 Dexi6A01G0002690 Dexi9A01G0011130 Dexi5B01G0005790 Dexi4A01G0005250 Dexi4B01G0015160 Dexi2B01G0012900 Dexi5B01G0016340 DexiUA01G0010930 Dexi3A01G0008570 Dexi5A01G0038560 Dexi7B01G0004200 Dexi9B01G0013550 Dexi2A01G0009070 Dexi5A01G0020690 Dexi1A01G0008520 Dexi7A01G0005110
Dexi2A01G0013800 Dexi9A01G0001850 Dexi9B01G0016730 Dexi7B01G0009190 Dexi1B01G0004050 Dexi3B01G0037800 Dexi2A01G0026840 Dexi9A01G0015020 Dexi3A01G0019820 Dexi9A01G0011580 Dexi9B01G0019640 Dexi4B01G0005650 Dexi5B01G0035000 Dexi7B01G0005590 Dexi4B01G0013590 Dexi5A01G0017980 Dexi8A01G0000310 Dexi9B01G0006730 Dexi1A01G0003950 Dexi2B01G0023990 DexiUA01G0009350 Dexi1B01G0008150 Dexi6A01G0021010 Dexi2A01G0023680

MapMan bin: Cell cycle organisation > mitosis and meiosis
Identifier: 13.3
Parent bin: Cell cycle organisation
Child terms with annotated genes: Cell cycle organisation > mitosis and meiosis > chromatin condensation (17); Cell cycle organisation > mitosis and meiosis > chromosome segregation (34); Cell cycle organisation > mitosis and meiosis > metaphase to anaphase transition (36); Cell cycle organisation > mitosis and meiosis > sister chromatid separation (55); Cell cycle organisation > mitosis and meiosis > meiotic recombination (124)
